AGORA2 Blautia luti ERR1022471: Phenylalanine metabolism
Organism: Blautia luti ERR1022471
10 reactions and 15 genes.

- D-Erythrose 4-phosphate + H2O + Phosphoenolpyruvate -> 2-Dehydro-3-deoxy-D-arabino-heptonate 7-phosphate + phosphate in the cytosol. 3-deoxy-D-arabino-heptulosonate 7-phosphate synthetase (EC 4.1.2.15), encoded by (ERR1022471.contigs.RAST.CDS.1941 or ERR1022471.contigs.RAST.CDS.1798) and unknown genes.
- 2-Dehydro-3-deoxy-D-arabino-heptonate 7-phosphate -> 3-Dehydroquinate + phosphate in the cytosol. 3-dehydroquinate synthase (EC 4.2.3.4), encoded by ERR1022471.contigs.RAST.CDS.2132.
- 3-Dehydroquinate -> 3-Dehydroshikimate + H2O in the cytosol. 3-dehydroquinate dehydratase, irreversible (EC 4.2.1.10), encoded by ERR1022471.contigs.RAST.CDS.2098.
- 3-Dehydroshikimate + H+ + NADPH <-> NADP+ + Shikimate in the cytosol. shikimate dehydrogenase (EC 1.1.1.25), encoded by ERR1022471.contigs.RAST.CDS.2101 or ERR1022471.contigs.RAST.CDS.2097 or ERR1022471.contigs.RAST.CDS.1653.
- ATP + Shikimate -> ADP + H+ + Shikimate 5-phosphate in the cytosol. shikimate kinase (EC 2.7.1.71), encoded by ERR1022471.contigs.RAST.CDS.860 or ERR1022471.contigs.RAST.CDS.2105 or ERR1022471.contigs.RAST.CDS.4018.
- Phosphoenolpyruvate + Shikimate 5-phosphate <-> 5-O-(1-Carboxyvinyl)-3-phosphoshikimate + phosphate in the cytosol. 3-phosphoshikimate 1-carboxyvinyltransferase (EC 2.5.1.19), encoded by ERR1022471.contigs.RAST.CDS.1471.
- 5-O-(1-Carboxyvinyl)-3-phosphoshikimate -> chorismate + phosphate in the cytosol. chorismate synthase (EC 4.2.3.5), encoded by ERR1022471.contigs.RAST.CDS.3210.
- L-Arogenate + Oxaloacetate <-> L-aspartate + Prephenate in the cytosol. L-arogenate:2-oxoglutarate aminotransferase (EC 2.6.1.57), encoded by ERR1022471.contigs.RAST.CDS.2473.
- H+ + Prephenate -> CO2 + H2O + keto-phenylpyruvate in the cytosol. prephenate dehydratase (EC 4.2.1.51), encoded by ERR1022471.contigs.RAST.CDS.1431.
- 2-Oxoglutarate + L-phenylalanine <-> L-glutamate + keto-phenylpyruvate in the cytosol. Phenylalanine Transaminase (EC 2.6.1.1, 2.6.1.42, 2.6.1.5, 2.6.1.57, 2.6.1.58, 2.6.1.9), encoded by ERR1022471.contigs.RAST.CDS.2473 or (ERR1022471.contigs.RAST.CDS.3744 and unknown gene).

Genes: ERR1022471.contigs.RAST.CDS.3210, ERR1022471.contigs.RAST.CDS.1941, ERR1022471.contigs.RAST.CDS.1798, ERR1022471.contigs.RAST.CDS.2132, ERR1022471.contigs.RAST.CDS.2098, ERR1022471.contigs.RAST.CDS.2473, ERR1022471.contigs.RAST.CDS.3744, ERR1022471.contigs.RAST.CDS.1431, ERR1022471.contigs.RAST.CDS.1471, ERR1022471.contigs.RAST.CDS.2101, ERR1022471.contigs.RAST.CDS.2097, ERR1022471.contigs.RAST.CDS.1653, ERR1022471.contigs.RAST.CDS.860, ERR1022471.contigs.RAST.CDS.2105, ERR1022471.contigs.RAST.CDS.4018